DNA replication in Nitratireductor pacificus pht-3B

Class: Genetic information processing. Proteins placed by automatic annotation (unreviewed entries).

Member: ribonucleoside-diphosphate reductase (EC 1.17.4.1). Genes: nrdF (NA2_09988, K2LMU9), NA2_09993 (K2MED7)
  a 2'-deoxyribonucleoside 5'-diphosphate + [thioredoxin]-disulfide + H2O = a ribonucleoside 5'-diphosphate + [thioredoxin]-dithiol [RHEA:23252]
